Pathway: Inositol phosphate metabolism - Pseudomonas phoenicis 1P02AnB
KEGG pathway pphz00562
Organism: Pseudomonas phoenicis 1P02AnB
The steps and any description are KEGG's general ones. This genome's genes are matched to them by orthology.
Only part of this genome's gene assignments is listed here.
Class: Metabolism > Carbohydrate metabolism

[Reactions]
1D-myo-Inositol 3-phosphate => myo-Inositol. 1D-myo-Inositol 3-phosphate + H2O <=> myo-Inositol + Orthophosphate (R01187, EC 3.1.3.25). Catalysed by myo-inositol-1(or 4)-monophosphatase: suhB (AA0Z93_03435).
Inositol 1-phosphate => myo-Inositol. Inositol 1-phosphate + H2O <=> myo-Inositol + Orthophosphate (R01185, EC 3.1.3.25). Catalysed by myo-inositol-1(or 4)-monophosphatase: suhB.
Glycerone phosphate => D-Glyceraldehyde 3-phosphate. D-Glyceraldehyde 3-phosphate <=> Glycerone phosphate (R01015, EC 5.3.1.1). Catalysed by triosephosphate isomerase (TIM): tpiA (AA0Z93_03990).
myo-Inositol 4-phosphate => myo-Inositol. myo-Inositol 4-phosphate + H2O <=> myo-Inositol + Orthophosphate (R01186, EC 3.1.3.25). Catalysed by myo-inositol-1(or 4)-monophosphatase: suhB.
